A KEGG organism pathway
Organism: Henningerozyma blattae (Eukaryotes > Fungi > Ascomycetes > Saccharomycetes)
Genes are placed on KEGG's reference pathway by orthology. The organism may not use every step.

Reaction sequence 1
1) Choline => Choline phosphate. ATP + Choline <=> ADP + Choline phosphate (R01021, EC 2.7.1.32). Catalysed by choline kinase: TBLA0A04000 (TBLA_0A04000).
2) Choline phosphate => CDP-choline. CTP + Choline phosphate <=> Diphosphate + CDP-choline (R01890, EC 2.7.7.15). Catalysed by choline-phosphate cytidylyltransferase: TBLA0B07640 (TBLA_0B07640).
3) CDP-choline => Phosphatidylcholine. CDP-choline + 1,2-Diacyl-sn-glycerol <=> CMP + Phosphatidylcholine (R01321, EC 2.7.8.2). Catalysed by diacylglycerol cholinephosphotransferase: TBLA0B01190 (TBLA_0B01190), TBLA0D00380 (TBLA_0D00380).

Reaction sequence 2
1) Phosphatidylethanolamine => Phosphatidyl-N-methylethanolamine. S-Adenosyl-L-methionine + Phosphatidylethanolamine <=> S-Adenosyl-L-homocysteine + Phosphatidyl-N-methylethanolamine (R02056, EC 2.1.1.17). Catalysed by phosphatidylethanolamine/phosphatidyl-N-methylethanolamine N-methyltransferase: TBLA0D03630 (TBLA_0D03630); phosphatidylethanolamine N-methyltransferase: TBLA0B09830 (TBLA_0B09830).
2) Phosphatidyl-N-methylethanolamine => Phosphatidyl-N-dimethylethanolamine. S-Adenosyl-L-methionine + Phosphatidyl-N-methylethanolamine <=> S-Adenosyl-L-homocysteine + Phosphatidyl-N-dimethylethanolamine (R03424, EC 2.1.1.71). Catalysed by phosphatidylethanolamine/phosphatidyl-N-methylethanolamine N-methyltransferase: TBLA0D03630.
3) Phosphatidyl-N-dimethylethanolamine => Phosphatidylcholine. S-Adenosyl-L-methionine + Phosphatidyl-N-dimethylethanolamine <=> S-Adenosyl-L-homocysteine + Phosphatidylcholine (R01320, EC 2.1.1.71). Catalysed by phosphatidylethanolamine/phosphatidyl-N-methylethanolamine N-methyltransferase: TBLA0D03630.

Reaction sequence 3
1) Phosphatidate => CDP-diacylglycerol. CTP + Phosphatidate <=> Diphosphate + CDP-diacylglycerol (R01799, EC 2.7.7.41). Catalysed by phosphatidate cytidylyltransferase: TBLA0G02890 (TBLA_0G02890).
2) CDP-diacylglycerol => Phosphatidylserine. CDP-diacylglycerol + L-Serine <=> CMP + Phosphatidylserine (R01800, EC 2.7.8.8). Catalysed by CDP-diacylglycerol---serine O-phosphatidyltransferase: TBLA0C04860 (TBLA_0C04860), TBLA0I03230 (TBLA_0I03230).
3) Phosphatidylserine => Phosphatidylethanolamine. Phosphatidylserine <=> Phosphatidylethanolamine + CO2 (R02055, EC 4.1.1.65). Catalysed by phosphatidylserine decarboxylase: TBLA0B00850 (TBLA_0B00850), TBLA0D00180 (TBLA_0D00180), TBLA0H02200 (TBLA_0H02200).

Further reactions
Ethanolamine phosphate => CDP-ethanolamine. CTP + Ethanolamine phosphate <=> Diphosphate + CDP-ethanolamine (R02038, EC 2.7.7.14). Catalysed by ethanolamine-phosphate cytidylyltransferase: TBLA0E01250 (TBLA_0E01250).
Phosphatidylcholine => Phosphatidate. Phosphatidylcholine + H2O <=> Phosphatidate + Choline (R01310, EC 3.1.4.4). Catalysed by phospholipase D1/2: TBLA0H02990 (TBLA_0H02990).
Phosphatidate => 1,2-Diacyl-sn-glycerol. Phosphatidate + H2O <=> 1,2-Diacyl-sn-glycerol + Orthophosphate (R02239, EC 3.1.3.4). Catalysed by phosphatidate phosphatase LPIN: TBLA0B07260 (TBLA_0B07260); diacylglycerol diphosphate phosphatase / phosphatidate phosphatase: TBLA0A05220 (TBLA_0A05220), TBLA0C03190 (TBLA_0C03190), TBLA0A10240 (TBLA_0A10240).
1,2-Diacyl-sn-glycerol => Phosphatidate. CTP + 1,2-Diacyl-sn-glycerol <=> CDP + Phosphatidate (R09944, EC 2.7.1.174). Catalysed by diacylglycerol kinase (CTP): TBLA0D00720 (TBLA_0D00720), TBLA0B02820 (TBLA_0B02820).
Phosphatidylcholine => 1-Acyl-sn-glycero-3-phosphocholine. Phosphatidylcholine + H2O <=> 1-Acyl-sn-glycero-3-phosphocholine + Fatty acid (R01315, EC 3.1.1.4). Catalysed by TAG lipase / steryl ester hydrolase / phospholipase A2 / LPA acyltransferase: TBLA0I01620 (TBLA_0I01620), TBLA0A09160 (TBLA_0A09160).
1-Acyl-sn-glycero-3-phosphocholine => Phosphatidylcholine. Acyl-CoA + 1-Acyl-sn-glycero-3-phosphocholine <=> CoA + Phosphatidylcholine (R01318, EC 2.3.1.23). Catalysed by lysophospholipid acyltransferase: TBLA0A09670 (TBLA_0A09670).
1-Acyl-sn-glycero-3-phosphocholine => sn-Glycero-3-phosphocholine. 1-Acyl-sn-glycero-3-phosphocholine + H2O <=> sn-Glycero-3-phosphocholine + Fatty acid (R02746, EC 3.1.1.5). Catalysed by lysophospholipid hydrolase: TBLA0E04620 (TBLA_0E04620).
sn-Glycero-3-phosphocholine => sn-Glycerol 3-phosphate + Choline. sn-Glycero-3-phosphocholine + H2O <=> Choline + sn-Glycerol 3-phosphate (R01030, EC 3.1.4.46). Catalysed by glycerophosphodiester phosphodiesterase: TBLA0B04300 (TBLA_0B04300).
sn-Glycerol 3-phosphate <=> Glycerone phosphate. sn-Glycerol 3-phosphate + NAD+ <=> Glycerone phosphate + NADH + H+ (R00842, EC 1.1.1.8). Catalysed by glycerol-3-phosphate dehydrogenase (NAD+): TBLA0B01610 (TBLA_0B01610), TBLA0F00800 (TBLA_0F00800).
Acylglycerone phosphate => 1-Acyl-sn-glycerol 3-phosphate. 1-Acyl-sn-glycerol 3-phosphate + NADP+ <=> Acylglycerone phosphate + NADPH + H+ (R02756, EC 1.1.1.101). Catalysed by 1-acylglycerone phosphate reductase: TBLA0G02580 (TBLA_0G02580).
1-Acyl-sn-glycerol 3-phosphate => Phosphatidate. Phosphatidate + CoA <=> 1-Acyl-sn-glycerol 3-phosphate + Acyl-CoA (R02241, EC 2.3.1.51). Catalysed by lysophosphatidate acyltransferase: TBLA0A08150 (TBLA_0A08150); lysophospholipid acyltransferase: TBLA0A09670; TAG lipase / steryl ester hydrolase / phospholipase A2 / LPA acyltransferase: TBLA0I01620, TBLA0A09160; 1-acylglycerol-3-phosphate O-acyltransferase: TBLA0C05320 (TBLA_0C05320).
sn-Glycerol 3-phosphate <=> Glycerone phosphate. sn-Glycerol 3-phosphate + FAD <=> Glycerone phosphate + FADH2 (R00848, EC 1.1.5.3). Catalysed by glycerol-3-phosphate dehydrogenase: TBLA0E01750 (TBLA_0E01750).
sn-Glycerol 3-phosphate => 1-Acyl-sn-glycerol 3-phosphate. sn-Glycerol 3-phosphate + Acyl-CoA <=> 1-Acyl-sn-glycerol 3-phosphate + CoA (R00851, EC 2.3.1.15). Catalysed by glycerol-3-phosphate O-acyltransferase / dihydroxyacetone phosphate acyltransferase: TBLA0J00910 (TBLA_0J00910), TBLA0C04170 (TBLA_0C04170).
2-Acyl-sn-glycero-3-phosphocholine => sn-Glycero-3-phosphocholine. 2-Acyl-sn-glycero-3-phosphocholine + H2O <=> sn-Glycero-3-phosphocholine + Fatty acid (R02747, EC 3.1.1.5). Catalysed by lysophospholipid hydrolase: TBLA0E04620.
Phosphatidylethanolamine => Phosphatidate. Phosphatidylethanolamine + H2O <=> Ethanolamine + Phosphatidate (R02051, EC 3.1.4.4). Catalysed by phospholipase D1/2: TBLA0H02990.
Phosphatidylethanolamine => 1-Acyl-sn-glycero-3-phosphoethanolamine. Phosphatidylethanolamine + H2O <=> 1-Acyl-sn-glycero-3-phosphoethanolamine + Fatty acid (R02053, EC 3.1.1.4). Catalysed by TAG lipase / steryl ester hydrolase / phospholipase A2 / LPA acyltransferase: TBLA0I01620, TBLA0A09160.
1-Acyl-sn-glycero-3-phosphoethanolamine => sn-Glycero-3-phosphoethanolamine. 1-Acyl-sn-glycero-3-phosphoethanolamine + H2O <=> Fatty acid + sn-Glycero-3-phosphoethanolamine (R03416, EC 3.1.1.5). Catalysed by lysophospholipid hydrolase: TBLA0E04620.
sn-Glycero-3-phosphoethanolamine => Ethanolamine + sn-Glycerol 3-phosphate. sn-Glycero-3-phosphoethanolamine + H2O <=> Ethanolamine + sn-Glycerol 3-phosphate (R01470, EC 3.1.4.46). Catalysed by glycerophosphodiester phosphodiesterase: TBLA0B04300.
1-Acyl-sn-glycero-3-phosphoethanolamine => Phosphatidylethanolamine. Phosphatidylethanolamine + CoA <=> 1-Acyl-sn-glycero-3-phosphoethanolamine + Acyl-CoA (R04480, EC 2.3.1.23). Catalysed by lysophospholipid acyltransferase: TBLA0A09670.
2-Acyl-sn-glycero-3-phosphoethanolamine => sn-Glycero-3-phosphoethanolamine. 2-Acyl-sn-glycero-3-phosphoethanolamine + H2O <=> Fatty acid + sn-Glycero-3-phosphoethanolamine (R03417, EC 3.1.1.5). Catalysed by lysophospholipid hydrolase: TBLA0E04620.
CDP-diacylglycerol => Phosphatidylglycerophosphate. CDP-diacylglycerol + sn-Glycerol 3-phosphate <=> CMP + Phosphatidylglycerophosphate (R01801, EC 2.7.8.5). Catalysed by CDP-diacylglycerol---glycerol-3-phosphate 3-phosphatidyltransferase: TBLA0D04790 (TBLA_0D04790).
Phosphatidylglycerophosphate => Phosphatidylglycerol. Phosphatidylglycerophosphate + H2O <=> Phosphatidylglycerol + Orthophosphate (R02029, EC 3.1.3.27). Catalysed by phosphatidylglycerophosphatase: TBLA0A03550 (TBLA_0A03550).
Phosphatidylglycerol => 1,2-Diacyl-sn-glycerol + 1,2-Diacyl-sn-glycerol. Phosphatidylglycerol + H2O <=> 1,2-Diacyl-sn-glycerol + sn-Glycerol 3-phosphate (R02027, EC 3.1.4.-). Catalysed by phosphatidylglycerol phospholipase C: TBLA0B05330 (TBLA_0B05330).
CDP-diacylglycerol + Phosphatidylglycerol => Cardiolipin. Phosphatidylglycerol + CDP-diacylglycerol <=> Cardiolipin + CMP (R02030, EC 2.7.8.41). Catalysed by cardiolipin synthase (CMP-forming): TBLA0E02000 (TBLA_0E02000).
Cardiolipin => Monolysocardiolipin. Cardiolipin + H2O <=> Monolysocardiolipin + Fatty acid (R09038, EC 3.1.1.-). Catalysed by cardiolipin-specific phospholipase: TBLA0F03460 (TBLA_0F03460).
Monolysocardiolipin => Cardiolipin. Acyl-CoA + Monolysocardiolipin <=> CoA + Cardiolipin (R09037, EC 2.3.1.-). Catalysed by monolysocardiolipin acyltransferase: TBLA0C05315 (TBLA_0C05315), TBLA0C03930 (TBLA_0C03930).
CDP-diacylglycerol => 1-Phosphatidyl-D-myo-inositol. CDP-diacylglycerol + myo-Inositol <=> CMP + 1-Phosphatidyl-D-myo-inositol (R01802, EC 2.7.8.11). Catalysed by CDP-diacylglycerol--inositol 3-phosphatidyltransferase: TBLA0F01660 (TBLA_0F01660).
1-Acylglycerophosphoinositol => 1-Phosphatidyl-D-myo-inositol. Acyl-CoA + 1-Acylglycerophosphoinositol <=> CoA + 1-Phosphatidyl-D-myo-inositol (R09034, EC 2.3.1.-). Catalysed by lysophospholipid acyltransferase: TBLA0A09670.
1-Acyl-sn-glycero-3-phosphoserine => Phosphatidylserine. Acyl-CoA + 1-Acyl-sn-glycero-3-phosphoserine <=> CoA + Phosphatidylserine (R09035, EC 2.3.1.-). Catalysed by lysophospholipid acyltransferase: TBLA0A09670.
1-Acyl-sn-glycero-3-phosphoglycerol => Phosphatidylglycerol. Acyl-CoA + 1-Acyl-sn-glycero-3-phosphoglycerol <=> CoA + Phosphatidylglycerol (R09036, EC 2.3.1.-). Catalysed by lysophospholipid acyltransferase: TBLA0A09670.

Other genes on the map
TBLA0B00540 (TBLA_0B00540): hypothetical protein [K13333; EC 3.1.1.5]
TBLA0B00550 (TBLA_0B00550): hypothetical protein [K13333; EC 3.1.1.5]
TBLA0E03080 (TBLA_0E03080): hypothetical protein [K13333; EC 3.1.1.5]
TBLA0B05030 (TBLA_0B05030): hypothetical protein [K13333; EC 3.1.1.5]

This pathway is Glycerophospholipid metabolism - Henningerozyma blattae.
KEGG pathway tbl00564
Class: Metabolism > Lipid metabolism

Modules complete in this genome
Phosphatidylcholine (PC) biosynthesis, choline => PC (M00090)
Phosphatidylcholine (PC) biosynthesis, PE => PC (M00091)
Phosphatidylethanolamine (PE) biosynthesis, PA => PS => PE (M00093)
